Organism: Paramylibacter kogurei. Proteins placed by automatic annotation (unreviewed entries).

Sub-pathway: L-lysine from L-alpha-aminoadipate (fungal route)
Step 3 of 3: saccharopine dehydrogenase (NAD(+), L-lysine-forming) (EC 1.5.1.7). Genes: BFP76_02185 (A0A2G5K6I4)
  L-saccharopine + NAD(+) + H2O = L-lysine + 2-oxoglutarate + NADH + H(+) [RHEA:12440]

Pathway: L-lysine biosynthesis via AAA pathway (amino-acid biosynthesis) in Paramylibacter kogurei.
